One subsystem of EMBL GEMs Mitsuaria chitosanitabida NBRC 102408, a genome-scale metabolic model of Mitsuaria chitosanitabida NBRC 102408: 5 reactions and 4 genes.
The model file names no subsystems; reactions are grouped by the subsystem or pathway that their identifiers have in BiGG, VMH, KEGG or MetaCyc, so a group may be only a fragment of its pathway.

1. 4 hydroxybenzoate NADPHoxygen oxidoreductase  3 hydroxylating, EC 1.14.13.33
   4-Hydroxybenzoate + H+ + NADPH + O2 -> H2O + NADP+ + 3,4-Dihydroxybenzoate  (cytosol)
   Genes: WP_067061279.1

2. Protocatechuate 3 4 dioxygenase, EC 1.13.11.3
   O2 + 3,4-Dihydroxybenzoate -> 2 H+ + Cis,cis-Butadiene-1,2,4-tricarboxylate  (cytosol)

3. MUCCY kt, EC 5.5.1.2
   H+ + Cis,cis-Butadiene-1,2,4-tricarboxylate -> 4-Carboxymuconolactone  (cytosol)
   Genes: WP_067068840.1

4. 4CMLCL kt, EC 4.1.1.44
   H+ + 4-Carboxymuconolactone -> CO2 + 5-Oxo-4,5-dihydrofuran-2-acetate  (cytosol)
   Genes: WP_067065989.1

5. 3-oxoadipate enol-lactone hydrolase, EC 3.1.1.24
   H2O + 5-Oxo-4,5-dihydrofuran-2-acetate -> H+ + 3-Oxoadipate  (cytosol)
   Genes: WP_067067808.1

Subsystem: Aromatic Compounds Degradation, B Ketoadipate pathway